UDP-D-xylose biosynthesis

Organism: Nicotiana attenuata
Source: Plant Reactome R-NAT-1119563

Inferred computationally, by protein orthology, from the curated rice pathway; names of forms and residue numbers follow that pathway's proteins.

Part of: Carbohydrate metabolism

Steps:

(1) UDP-glucuronate decarboxylase
Equation: UDP-GlcA => UDP-Xyl + CO2
Location: cytosol
Catalysed by: UDP-glucuronate decarboxylase., UDP-glucuronate decarboxylase activity (EC 4.1.1.35)
Where:
  UDP-GlcA = UDP-alpha-D-glucuronate(3-)
  UDP-Xyl = UDP-alpha-D-xylose(2-)
  UDP-glucuronate decarboxylase. = any of Homologues of NAD dependent epimerase/dehydratase family domain containing protein (LOC_OS03G16980.1), Homologues of UDP-D-apiose/UDP-D-xylose synthase (LOC_Os01g73790)
  Homologues of NAD dependent epimerase/dehydratase family domain containing protein (LOC_OS03G16980.1) = any of UXS6_3, UXS6_0
  Homologues of UDP-D-apiose/UDP-D-xylose synthase (LOC_Os01g73790) = any of AXS2_2, AXS2_1, AXS2_0

Genes (5): AXS2_0, AXS2_1, AXS2_2, UXS6_0, UXS6_3